Pathway: Pyrimidine metabolism - Arachnia rubra
KEGG pathway arub00240
Organism: Arachnia rubra (Prokaryotes > Bacteria > Actinomycetota > Arachnia)
The steps and any description are KEGG's general ones. This genome's genes are matched to them by orthology.
Class: Metabolism > Nucleotide metabolism

[De novo pyrimidine biosynthesis, glutamine (+ PRPP) => UMP (module M00051, partly present)]
1. L-Glutamine => Carbamoyl phosphate. 2 ATP + L-Glutamine + HCO3- + H2O <=> 2 ADP + Orthophosphate + L-Glutamate + Carbamoyl phosphate (R00575, EC 6.3.5.5). Catalysed by carbamoyl-phosphate synthase large subunit: carB (J5A65_07340); carbamoyl-phosphate synthase small subunit: carA (J5A65_07335).
2. Carbamoyl phosphate => N-Carbamoyl-L-aspartate. Carbamoyl phosphate + L-Aspartate <=> Orthophosphate + N-Carbamoyl-L-aspartate (R01397, EC 2.1.3.2). Catalysed by aspartate carbamoyltransferase catalytic subunit: J5A65_06310.
3. N-Carbamoyl-L-aspartate <=> (S)-Dihydroorotate. (S)-Dihydroorotate + H2O <=> N-Carbamoyl-L-aspartate (R01993, EC 3.5.2.3). Catalysed by dihydroorotase: J5A65_06305.
4. (S)-Dihydroorotate <=> Orotate. (S)-Dihydroorotate + Quinone <=> Orotate + Hydroquinone (R01868, EC 1.3.5.2). Catalysed by dihydroorotate dehydrogenase: J5A65_07345.
5. Orotate + 5-Phospho-alpha-D-ribose 1-diphosphate <=> Orotidine 5'-phosphate. Orotidine 5'-phosphate + Diphosphate <=> Orotate + 5-Phospho-alpha-D-ribose 1-diphosphate (R01870, EC 2.4.2.10). Catalysed by orotate phosphoribosyltransferase: J5A65_10430.
6. Orotidine 5'-phosphate => UMP. Orotidine 5'-phosphate <=> UMP + CO2 (R00965, EC 4.1.1.23). Catalysed by orotidine-5'-phosphate decarboxylase: pyrF (J5A65_07350).

[Further reactions]
UDP => dUDP. dUDP + Thioredoxin disulfide + H2O <=> Thioredoxin + UDP (R02018, EC 1.17.4.1). Catalysed by ribonucleoside-diphosphate reductase alpha chain: J5A65_05910.
dUTP => dUMP. dUTP + H2O <=> dUMP + Diphosphate (R02100, EC 3.6.1.23). Catalysed by dUTP diphosphatase: dut (J5A65_07760).
dUMP => dTMP. dUMP + 5,10-Methylenetetrahydrofolate <=> Dihydrofolate + dTMP (R02101, EC 2.1.1.45). Catalysed by thymidylate synthase: J5A65_10135.
UMP <=> UDP. ATP + UMP <=> ADP + UDP (R00158, EC 2.7.4.22). Catalysed by uridylate kinase: J5A65_09730.
Uracil => UMP. UMP + Diphosphate <=> Uracil + 5-Phospho-alpha-D-ribose 1-diphosphate (R00966, EC 2.4.2.9). Catalysed by uracil phosphoribosyltransferase: upp (J5A65_13680).
UMP => Uridine. UMP + H2O <=> Uridine + Orthophosphate (R00963, EC 3.1.3.5). Catalysed by 5'-nucleotidase: J5A65_02095, J5A65_06760; 5'-nucleotidase: J5A65_00130.
dUMP => Deoxyuridine. dUMP + H2O <=> Deoxyuridine + Orthophosphate (R02102, EC 3.1.3.5). Catalysed by 5'-nucleotidase: J5A65_02095, J5A65_06760; 5'-nucleotidase: J5A65_00130.
Deoxyuridine => dUMP. ATP + Deoxyuridine <=> ADP + dUMP (R02099, EC 2.7.1.21). Catalysed by thymidine kinase: J5A65_07780.
Deoxyuridine <=> Uracil. Deoxyuridine + Orthophosphate <=> Uracil + 2-Deoxy-D-ribose 1-phosphate (R02484, EC 2.4.2.4). Catalysed by thymidine phosphorylase: J5A65_14815.
dTMP => Thymidine. dTMP + H2O <=> Thymidine + Orthophosphate (R01569, EC 3.1.3.5). Catalysed by 5'-nucleotidase: J5A65_02095, J5A65_06760; 5'-nucleotidase: J5A65_00130.
Thymidine => dTMP. ATP + Thymidine <=> ADP + dTMP (R01567, EC 2.7.1.21). Catalysed by thymidine kinase: J5A65_07780.
Thymidine <=> Thymine + 2-Deoxy-D-ribose 1-phosphate. Thymidine + Orthophosphate <=> Thymine + 2-Deoxy-D-ribose 1-phosphate (R01570, EC 2.4.2.4). Catalysed by thymidine phosphorylase: J5A65_14815.
dTTP => dTMP. dTTP + H2O <=> dTMP + Diphosphate (R11323, EC 3.6.1.-). Catalysed by nucleoside triphosphate pyrophosphatase: maf (J5A65_10295).
UTP => UMP. UTP + H2O <=> UMP + Diphosphate (R00662, EC 3.6.1.-). Catalysed by nucleoside triphosphate pyrophosphatase: maf.
CTP => CMP. CTP + H2O <=> CMP + Diphosphate (R00515, EC 3.6.1.-). Catalysed by nucleoside triphosphate pyrophosphatase: maf.
CMP => Cytidine. CMP + H2O <=> Cytidine + Orthophosphate (R00511, EC 3.1.3.5). Catalysed by 5'-nucleotidase: J5A65_02095, J5A65_06760; 5'-nucleotidase: J5A65_00130.
CMP <=> CDP. ATP + CMP <=> ADP + CDP (R00512, EC 2.7.4.25). Catalysed by CMP/dCMP kinase: cmk (J5A65_07440).
CDP => dCDP. dCDP + Thioredoxin disulfide + H2O <=> Thioredoxin + CDP (R02024, EC 1.17.4.1). Catalysed by ribonucleoside-diphosphate reductase alpha chain: J5A65_05910.
dCMP => dUMP. dCMP + H2O <=> dUMP + Ammonia (R01663, EC 3.5.4.12). Catalysed by dCMP deaminase: J5A65_11885.
dCMP => Deoxycytidine. dCMP + H2O <=> Deoxycytidine + Orthophosphate (R01664, EC 3.1.3.5). Catalysed by 5'-nucleotidase: J5A65_02095, J5A65_06760; 5'-nucleotidase: J5A65_00130.
dCMP <=> dCDP. ATP + dCMP <=> ADP + dCDP (R01665, EC 2.7.4.25). Catalysed by CMP/dCMP kinase: cmk.
Deoxycytidine => Deoxyuridine. Deoxycytidine + H2O <=> Deoxyuridine + Ammonia (R02485, EC 3.5.4.5). Catalysed by cytidine deaminase: J5A65_09625.
dCTP => dUTP. dCTP + H2O <=> dUTP + Ammonia (R02325, EC 3.5.4.13). Catalysed by dCTP deaminase: J5A65_13285.
Cytidine => Uridine. Cytidine + H2O <=> Uridine + Ammonia (R01878, EC 3.5.4.5). Catalysed by cytidine deaminase: J5A65_09625.
2',3'-Cyclic UMP => 3'-UMP. 2',3'-Cyclic UMP + H2O <=> 3'-UMP (R03538, EC 3.1.4.16). Catalysed by 2',3'-cyclic-nucleotide 2'-phosphodiesterase / 3'-nucleotidase: J5A65_04215.
3'-UMP => Uridine. 3'-UMP + H2O <=> Uridine + Orthophosphate (R01877, EC 3.1.3.6). Catalysed by 2',3'-cyclic-nucleotide 2'-phosphodiesterase / 3'-nucleotidase: J5A65_04215.
2',3'-Cyclic CMP => 3'-CMP. 2',3'-Cyclic CMP + H2O <=> 3'-CMP (R03929, EC 3.1.4.16). Catalysed by 2',3'-cyclic-nucleotide 2'-phosphodiesterase / 3'-nucleotidase: J5A65_04215.
3'-CMP => Cytidine. 3'-CMP + H2O <=> Cytidine + Orthophosphate (R02370, EC 3.1.3.6). Catalysed by 2',3'-cyclic-nucleotide 2'-phosphodiesterase / 3'-nucleotidase: J5A65_04215.

[Compounds on the reference map, across all species]
UDP; DNA; RNA; CMP; CTP; L-Glutamine; UTP; Urea; beta-Alanine; UMP; Uracil; CDP; 5-Phospho-alpha-D-ribose 1-diphosphate; Carbamoyl phosphate; Thymine; Thymidine; 3-Oxopropanoate; dCMP; Orotate; Uridine; (S)-Dihydroorotate; dTDP; dTMP; dUMP; Cytosine; Malonate; 5,6-Dihydrouracil; N-Carbamoyl-L-aspartate; dCTP; dTTP; dUTP; Cytidine; Deoxyuridine; 2-Deoxy-D-ribose 1-phosphate; dCDP; Barbiturate; Deoxycytidine; 3',5'-Cyclic CMP; 3-Hydroxypropanoate; Orotidine 5'-phosphate; Pseudouridine 5'-phosphate; (R)-3-Amino-2-methylpropanoate; dUDP; 3'-UMP; Carbamate; Pseudouridine; Methylmalonate; 2',3'-Cyclic CMP; 2',3'-Cyclic UMP; 5-Methylcytosine; 3-Ureidopropionate; 5-Hydroxymethyldeoxycytidylate; 5-Methylbarbiturate; 3'-CMP; P1,P4-Bis(5'-uridyl) tetraphosphate; 2'-Deoxy-5-hydroxymethylcytidine-5'-diphosphate; 2'-Deoxy-5-hydroxymethylcytidine-5'-triphosphate; 3-Oxo-3-ureidopropanoate; (Z)-3-Ureidoacrylate peracid; (Z)-3-Peroxyaminoacrylate; Aminoacrylate; Ureidoacrylate; 3-Oxo-3-ureidoisobutyrate; (R)-5,6-Dihydrothymine; (R)-3-Ureidoisobutyrate; 3',5'-Cyclic UMP

[Related pathways]
Pentose phosphate pathway; Arginine biosynthesis; Alanine, aspartate and glutamate metabolism; Valine, leucine and isoleucine degradation; beta-Alanine metabolism
